LPS lipid A biosynthesis in Lysinibacter cavernae

Class: Bacterial outer membrane biogenesis. Proteins placed by automatic annotation (unreviewed entries).

Member: glucosamine-1-phosphate N-acetyltransferase (EC 2.3.1.157); UDP-N-acetylglucosamine diphosphorylase (EC 2.7.7.23). Genes: glmU (FHX76_003202, A0A7X5TU38)
  alpha-D-glucosamine 1-phosphate + acetyl-CoA = N-acetyl-alpha-D-glucosamine 1-phosphate + CoA + H(+) [RHEA:13725]
  N-acetyl-alpha-D-glucosamine 1-phosphate + UTP + H(+) = UDP-N-acetyl-alpha-D-glucosamine + diphosphate [RHEA:13509]
